UTP and CTP de novo biosynthesis

Organism: Micromonas pusilla CCMP1545
Source: MpusillaCyc enzyme list, placed on PMN pathways by enzyme name (computationally predicted pathway/genome database)

Identifier: PWY-7176
Pathway class: Pyrimidine Ribonucleotide De Novo Biosynthesis
Part of: superpathway of pyrimidine deoxyribonucleotides de novo biosynthesis; superpathway of pyrimidine ribonucleosides salvage; superpathway of pyrimidine ribonucleotides de novo biosynthesis; superpathway of pyrimidine nucleobases salvage
Linked pathways: UMP -> pyrimidine nucleobases salvage I -> UMP biosynthesis I; CTP -> pyrimidine deoxyribonucleotides de novo biosynthesis I
Evidence in the reference record: experimental

Summary (from the reference record of this pathway):
General Background Pyrimidine and purine nucleotides are found in all living organisms. They are essential components of nucleic acids, and play a crucial role in growth, development and reproduction, as well as in a large number of essential metabolic progressions such as interconversions from sugars to polysaccharides, glycoproteins and phospholipids [PMID 9576794, 12369616, 16024685, 16669783]. The de novo pyrimidine nucleotide biosynthetic pathway (see UMP biosynthesis I) converts hydrogencarbonate, L-glutamine, L-aspartate and 5-phospho-α-D-ribose 1-diphosphate (PRPP) to UMP (UMP). This pathway appears to be one of the most ancient biochemical pathways as it is evolutionary conserved in all species. UMP is subsequently converted to other pyrimidines, as described in this pathway. About This Pathway The de novo biosynthesis of pyrimidine nucleotides starts with UMP, and proceeds via UDP to UTP. CTP is only formed de novo by deamination of UTP. The first enzyme of the pathway, UMP kinase, catalyzes the phosphorylation of UMP to form UDP. The eukaryotic enzyme also catalyzes the phosphorylation of CMP to CDP, and was thus named UMP/CMP kinase [PMID 15604701]. The next enzyme in the pathway, nucleoside diphosphate kinase (NDK), catalyzes a reaction in which the terminal phosphate of a nucleoside-triphosphate is transferred to a nucleoside-diphosphate - in this case, the transfer of a phosphate from the purine ATP to the pyrimidine UDP, forming UTP. The enzyme has a broad substrate specificity, and is involved in the biosynthesis of several nucleoside-triphosphates, including formation of CTP from CDP. In the plant Arabidopsis thaliana the enzyme is encoded by a small gene family and has been demonstrated to mediate polar auxin transport [PMID 15927941] and interact with other proteins conferring stress tolerance [PMID 12506203]. Interconversion between thymidine and cytidine nucleotides is made possible by the glutamine (or ammonia)-dependent enzyme CTP synthase.

Steps:
1. ATP + UMP => ADP + UDP (EC 2.7.4.22, 2.7.4.14; RXN-12002)
   enzyme: UMP kinase, encoded by MICPUC2.EUGENE.0000031013, E_GW1.13.322.1, GM1.7960_G
2. ATP + UDP => ADP + UTP (EC 2.7.4.6; UDPKIN-RXN)
   no enzyme is linked to this step in the database
3. ATP + UTP + L-glutamine + H2O => 2 H+ + ADP + phosphate + CTP + L-glutamate (EC 6.3.4.2; CTPSYN-RXN)
   enzyme: CTP synthetase, gene not recorded

Genes (3): MICPUC2.EUGENE.0000031013, E_GW1.13.322.1, GM1.7960_G
